MapMan bin: Lipid metabolism > glycerolipid biosynthesis > phosphatidylcholine > aminoalcohol phosphotransferase
Species: Helianthus annuus
Database: MapMan bin assignment (PLAZA 5.0)
Identifier: 5.2.5.4
Parent bin: Lipid metabolism > glycerolipid biosynthesis > phosphatidylcholine

Genes assigned to this bin (3):
- HanXRQChr02g0036491
- HanXRQChr11g0321311
- HanXRQChr11g0342141
